Organism: Canis lupus familiaris

Ligands in cell-cell communication lists:
IL17A: listed by ConnectomeDB2025; inferred from the human pair; PMID 18684971
IL17F: listed by ConnectomeDB2025; inferred from the human pair; PMID 18684971

Receptor: IL17RC